A KEGG organism pathway
Organism: Pseudomonas muyukensis (Prokaryotes > Bacteria > other Gammaproteobacteria > Pseudomonas)
Genes are placed on KEGG's reference pathway by orthology. The organism may not use every step.

Reaction sequence 1:
Step 1: 5-Phospho-alpha-D-ribose 1-diphosphate <=> 1-(5-Phospho-D-ribosyl)-ATP. 1-(5-Phospho-D-ribosyl)-ATP + Diphosphate <=> ATP + 5-Phospho-alpha-D-ribose 1-diphosphate (R01071, EC 2.4.2.17). Catalysed by ATP phosphoribosyltransferase: KSS95_22775; ATP phosphoribosyltransferase regulatory subunit: KSS95_05570.
Step 2: 1-(5-Phospho-D-ribosyl)-ATP => Phosphoribosyl-AMP. 1-(5-Phospho-D-ribosyl)-ATP + H2O <=> Phosphoribosyl-AMP + Diphosphate (R04035, EC 3.6.1.31). Catalysed by phosphoribosyl-ATP pyrophosphohydrolase: KSS95_04960.
Step 3: Phosphoribosyl-AMP => 5-(5-Phospho-D-ribosylaminoformimino)-1-(5-phosphoribosyl)-imidazole-4-carboxamide. Phosphoribosyl-AMP + H2O <=> 5-(5-Phospho-D-ribosylaminoformimino)-1-(5-phosphoribosyl)-imidazole-4-carboxamide (R04037, EC 3.5.4.19). Catalysed by phosphoribosyl-AMP cyclohydrolase: hisI (KSS95_04955).
Step 4: 5-(5-Phospho-D-ribosylaminoformimino)-1-(5-phosphoribosyl)-imidazole-4-carboxamide <=> N-(5'-Phospho-D-1'-ribulosylformimino)-5-amino-1-(5''-phospho-D-ribosyl)-4-imidazolecarboxamide (R04640, EC 5.3.1.16). Catalysed by phosphoribosylformimino-5-aminoimidazole carboxamide ribotide isomerase: hisA (KSS95_01485).
Step 5: N-(5'-Phospho-D-1'-ribulosylformimino)-5-amino-1-(5''-phospho-D-ribosyl)-4-imidazolecarboxamide => D-erythro-1-(Imidazol-4-yl)glycerol 3-phosphate. N-(5'-Phospho-D-1'-ribulosylformimino)-5-amino-1-(5''-phospho-D-ribosyl)-4-imidazolecarboxamide + L-Glutamine <=> D-erythro-1-(Imidazol-4-yl)glycerol 3-phosphate + 1-(5'-Phosphoribosyl)-5-amino-4-imidazolecarboxamide + L-Glutamate (R04558, EC 4.3.2.10). Catalysed by imidazole glycerol-phosphate synthase subunit HisF: hisF (KSS95_01480); imidazole glycerol-phosphate synthase subunit HisH: hisH (KSS95_01495).
Step 6: D-erythro-1-(Imidazol-4-yl)glycerol 3-phosphate => 3-(Imidazol-4-yl)-2-oxopropyl phosphate. D-erythro-1-(Imidazol-4-yl)glycerol 3-phosphate <=> 3-(Imidazol-4-yl)-2-oxopropyl phosphate + H2O (R03457, EC 4.2.1.19). Catalysed by imidazoleglycerol-phosphate dehydratase: hisB (KSS95_01500).
Step 7: 3-(Imidazol-4-yl)-2-oxopropyl phosphate <=> L-Histidinol phosphate. L-Histidinol phosphate + 2-Oxoglutarate <=> 3-(Imidazol-4-yl)-2-oxopropyl phosphate + L-Glutamate (R03243, EC 2.6.1.9). Catalysed by histidinol-phosphate aminotransferase: hisC (KSS95_22765).
Step 8: L-Histidinol phosphate => L-Histidinol. L-Histidinol phosphate + H2O <=> L-Histidinol + Orthophosphate (R03013, EC 3.1.3.15). Catalysed by histidinol-phosphatase: hisN (KSS95_16235).
Step 9: L-Histidinol => L-Histidinal. L-Histidinol + NAD+ <=> L-Histidinal + NADH + H+ (R03012, EC 1.1.1.23). Catalysed by histidinol dehydrogenase: hisD (KSS95_22770).
Step 10: L-Histidinal => L-Histidine. L-Histidinal + H2O + NAD+ <=> L-Histidine + NADH + H+ (R01163, EC 1.1.1.23). Catalysed by histidinol dehydrogenase: hisD.

Reaction sequence 2:
Step 1: L-Histidine => Urocanate. L-Histidine <=> Urocanate + Ammonia (R01168, EC 4.3.1.3). Catalysed by histidine ammonia-lyase: hutH (KSS95_04865).
Step 2: Urocanate => 4-Imidazolone-5-propanoate. 4-Imidazolone-5-propanoate <=> Urocanate + H2O (R02914, EC 4.2.1.49). Catalysed by urocanate hydratase: hutU (KSS95_04860).
Step 3: 4-Imidazolone-5-propanoate => N-Formimino-L-glutamate. 4-Imidazolone-5-propanoate + H2O <=> N-Formimino-L-glutamate (R02288, EC 3.5.2.7). Catalysed by imidazolonepropionase: hutI (KSS95_04875).
Step 4: N-Formimino-L-glutamate => N-Formyl-L-glutamate. N-Formimino-L-glutamate + H2O <=> N-Formyl-L-glutamate + Ammonia (R02286, EC 3.5.3.13). Catalysed by formimidoylglutamate deiminase: KSS95_04845.
Step 5: N-Formyl-L-glutamate => L-Glutamate. N-Formyl-L-glutamate + H2O <=> Formate + L-Glutamate (R00525, EC 3.5.1.68). Catalysed by N-formylglutamate deformylase: hutG (KSS95_04880).

Further reactions:
Imidazole-4-acetaldehyde => Imidazole-4-acetate. Imidazole-4-acetaldehyde + NAD+ + H2O <=> Imidazole-4-acetate + NADH + H+ (R04065, EC 1.2.1.3). Catalysed by aldehyde dehydrogenase (NAD+): KSS95_13525.
N-Methylhistamine => Methylimidazole acetaldehyde. N-Methylhistamine + H2O + Oxygen <=> Methylimidazole acetaldehyde + Ammonia + Hydrogen peroxide (R04674, EC 1.4.3.4). Catalysed by monoamine oxidase: KSS95_05120.

Name of this pathway: Histidine metabolism - Pseudomonas muyukensis
KEGG pathway pmuy00340
Class: Metabolism > Amino acid metabolism

Modules complete in this genome:
Histidine biosynthesis, PRPP => histidine (M00026)
Histidine degradation, histidine => N-formiminoglutamate => glutamate (M00045)
